# Virion - Flavivirus and Alphavirus - Garra rufa (doctor fish)
KEGG pathway grf03264
Organism: Garra rufa (doctor fish) (Eukaryotes > Animals > Fishes > Cypriniformes)
Derived from the reference map by orthology, which does not show that the pathway is active here.
Class: Genetic Information Processing > Information processing in viruses

Genes
  tyro3 (141295607): TYRO3 protein tyrosine kinase 3 [K05116; EC 2.7.10.1]
  phb1 (141321028): (RefSeq) prohibitin 1 [K17080]
